S-adenosyl-L-methionine biosynthesis in Chryseobacterium manosquense

Class: Amino-acid biosynthesis. Proteins placed by automatic annotation (unreviewed entries).

Sub-pathway: S-adenosyl-L-methionine from L-methionine
Step 1 of 1: methionine adenosyltransferase (EC 2.5.1.6). Genes: metK (H0S70_12205, A0A7H1DVT1)
  L-methionine + ATP + H2O = S-adenosyl-L-methionine + phosphate + diphosphate [RHEA:21080]
